Ligand: Il13
Organism: Rattus norvegicus
Protein name: Interleukin-13

Receptors in cell-cell communication lists:
Il13ra1: listed by ConnectomeDB2025; inferred from the human pair; PMID 11278629
Il13ra2 (Interleukin-13 receptor subunit alpha-2): listed by ConnectomeDB2025; inferred from the human pair; PMID 20223216
Il2rg: listed by ConnectomeDB2025; inferred from the human pair; PMID 8920992
Il4r (Interleukin-4 receptor subunit alpha): listed by ConnectomeDB2025; inferred from the human pair; PMID 11709756